L-proline biosynthesis in Chelatococcus composti

Class: Amino-acid biosynthesis. Proteins placed by automatic annotation (unreviewed entries).

Sub-pathway: L-glutamate 5-semialdehyde from L-glutamate
Step 1 of 2: glutamate 5-kinase (EC 2.7.2.11). Genes: proB (HNQ73_003501, A0A841KAF2)
  L-glutamate + ATP = L-glutamyl 5-phosphate + ADP [RHEA:14877]
Step 2 of 2: glutamate-5-semialdehyde dehydrogenase (EC 1.2.1.41). Genes: proA (HNQ73_003502, A0A841KKQ6)
  L-glutamate 5-semialdehyde + phosphate + NADP(+) = L-glutamyl 5-phosphate + NADPH + H(+) [RHEA:19541]

Sub-pathway: L-glutamate 5-semialdehyde from L-ornithine
Step 1 of 1: ornithine aminotransferase (EC 2.6.1.13). Genes: rocD (HNQ73_002247, A0A841K7Y7)
  a 2-oxocarboxylate + L-ornithine = L-glutamate 5-semialdehyde + an L-alpha-amino acid [RHEA:13877]

Sub-pathway: L-proline from L-glutamate 5-semialdehyde
Step 1 of 1: pyrroline-5-carboxylate reductase (EC 1.5.1.2). Genes: proC (HNQ73_001547, A0A841KAM0)
  L-proline + NAD(+) = (S)-1-pyrroline-5-carboxylate + NADH + 2 H(+) [RHEA:14105]
  L-proline + NADP(+) = (S)-1-pyrroline-5-carboxylate + NADPH + 2 H(+) [RHEA:14109]
